Organism: Panicum hallii
Source: MapMan bin assignment (PLAZA 5.0)

Genes assigned to this bin (3):
- Pahal.1G055200
- Pahal.4G054850
- Pahal.4G055100

MapMan bin: Solute transport > primary active transport > V-type ATPase complex > peripheral V1 subcomplex > subunit A
Identifier: 24.1.1.2.1
Parent bin: Solute transport > primary active transport > V-type ATPase complex > peripheral V1 subcomplex
